Organism: Homo sapiens
Modification: phosphorylation
Evidence: text mining, prediction, high-throughput screens or automatic expansion of pathway diagrams; not curated as such by hand; the effect may be indirect

Proteins and sites reported downstream:
ACE: Ser1299 [REACH; PMID 19065996]
ACLY: Ser455 [Sparser; PMID 29779826, 30274245]
CDH5: Tyr658 [REACH; PMID 26556953, 28119542]; Tyr685 [REACH; PMID 28119542]
EGFR: Tyr869 [REACH; PMID 14630916]
FHIT: Tyr114 [Sparser; PMID 23947369]
MARCKS: Ser159 [REACH, RLIMS-P; PMID 21448919]
NOS3: Thr495 [REACH; PMID 22155161]; Ser1177 [REACH; PMID 17618301, 23745825]; Ser1179 [REACH; PMID 11470796, 18758513]
PTK2: Ser843 [REACH; PMID 15845548]
RAF1: Ser338 [RLIMS-P; PMID 15470067]

Upstream protein: KNG1
Protein name: Kininogen-1